One subsystem of EMBL GEMs Niastella yeongjuensis DSM 17621, a genome-scale metabolic model of Niastella yeongjuensis DSM 17621: 3 reactions and 2 genes.
The model file names no subsystems; reactions are grouped by the subsystem or pathway that their identifiers have in BiGG, VMH, KEGG or MetaCyc, so a group may be only a fragment of its pathway.

reaction | equation | compartment | EC | gene rule | PMID
B-ketoacyl synthetase (octadecanoate) | Acetyl-CoA + 23 H+ + 8 Malonyl-CoA + 16 NADPH → 8 CO2 + 9 CoA + 7 H2O + 16 NADP+ + Octadecanoate (n-C18:0) | cytosol | 2.3.1.41 | WP_081200117.1 and WP_081201125.1 | -
B-ketoacyl synthetase (n-C18:1) | Acetyl-CoA + 22 H+ + 8 Malonyl-CoA + 15 NADPH → 8 CO2 + 9 CoA + 7 H2O + 15 NADP+ + Octadecenoate (n-C18:1) | cytosol | - | WP_081200117.1 and WP_081201125.1 | -
B-ketoacyl synthetase (n-C16:1) | Acetyl-CoA + 19 H+ + 7 Malonyl-CoA + 13 NADPH → 7 CO2 + 8 CoA + 6 H2O + Hexadecenoate (n-C16:1) + 13 NADP+ | cytosol | - | WP_081200117.1 and WP_081201125.1 | -

Subsystem: Fatty acid synthesis